A KEGG organism pathway
Organism: Acidithiobacillus sp. YTS05 (Prokaryotes > Bacteria > other Pseudomonadota > Acidithiobacillus)
Genes are placed on KEGG's reference pathway by orthology. The organism may not use every step.

Reactions
- Acetyl-CoA => Malonyl-CoA. ATP + Acetyl-CoA + HCO3- <=> ADP + Orthophosphate + Malonyl-CoA (R00742, EC 6.4.1.2). Catalysed by acetyl-CoA carboxylase, biotin carboxylase subunit: accC (MQE22_12455); acetyl-CoA carboxylase carboxyl transferase subunit alpha: MQE22_07325; acetyl-CoA carboxylase carboxyl transferase subunit beta: accD (MQE22_07700); acetyl-CoA carboxylase biotin carboxyl carrier protein: accB (MQE22_12460).
- Fumarate <=> (S)-Malate. (S)-Malate <=> Fumarate + H2O (R01082, EC 4.2.1.2). Catalysed by fumarate hydratase, class II: fumC (MQE22_09815).
- Pyruvate => Phosphoenolpyruvate. ATP + Pyruvate + H2O <=> AMP + Phosphoenolpyruvate + Orthophosphate (R00199, EC 2.7.9.2). Catalysed by pyruvate, water dikinase: MQE22_05645, ppsA (MQE22_06785).
- Phosphoenolpyruvate => Oxaloacetate. Orthophosphate + Oxaloacetate <=> H2O + Phosphoenolpyruvate + CO2 (R00345, EC 4.1.1.31). Catalysed by phosphoenolpyruvate carboxylase: ppc (MQE22_07205).
- Succinate => Succinyl-CoA. ATP + Succinate + CoA <=> ADP + Orthophosphate + Succinyl-CoA (R00405, EC 6.2.1.5). Catalysed by succinyl-CoA synthetase alpha subunit: sucD (MQE22_02390); succinyl-CoA synthetase beta subunit: sucC (MQE22_02380).
- 2-Oxoglutarate => Isocitrate. Isocitrate + NADP+ <=> 2-Oxoglutarate + CO2 + NADPH + H+ (R00267, EC 1.1.1.42). Catalysed by isocitrate dehydrogenase: icd (MQE22_02375).
- Isocitrate => cis-Aconitate. Isocitrate <=> cis-Aconitate + H2O (R01900, EC 4.2.1.3). Catalysed by aconitate hydratase A / 2-methylisocitrate dehydratase: MQE22_02370.
- cis-Aconitate => Citrate. Citrate <=> cis-Aconitate + H2O (R01325, EC 4.2.1.3). Catalysed by aconitate hydratase A / 2-methylisocitrate dehydratase: MQE22_02370.
- 10-Formyltetrahydrofolate => 5,10-Methenyltetrahydrofolate. 5,10-Methenyltetrahydrofolate + H2O <=> 10-Formyltetrahydrofolate + H+ (R01655, EC 3.5.4.9). Catalysed by methylenetetrahydrofolate dehydrogenase (NADP+) / methenyltetrahydrofolate cyclohydrolase: folD (MQE22_06000).
- 5,10-Methenyltetrahydrofolate => 5,10-Methylenetetrahydrofolate. 5,10-Methylenetetrahydrofolate + NADP+ <=> 5,10-Methenyltetrahydrofolate + NADPH (R01220, EC 1.5.1.5). Catalysed by methylenetetrahydrofolate dehydrogenase (NADP+) / methenyltetrahydrofolate cyclohydrolase: folD.
- 5,10-Methylenetetrahydrofolate => 5-Methyltetrahydrofolate. 5-Methyltetrahydrofolate + NAD+ <=> 5,10-Methylenetetrahydrofolate + NADH + H+ (R07168, EC 1.5.1.54). Catalysed by methylenetetrahydrofolate reductase (NADH): metF (MQE22_01260).
- Acetyl phosphate <=> Acetate. ATP + Acetate <=> ADP + Acetyl phosphate (R00315, EC 2.7.2.1). Catalysed by acetate kinase: MQE22_06825.
- Acetate => Acetyl-CoA. ATP + Acetate + CoA <=> AMP + Diphosphate + Acetyl-CoA (R00235, EC 6.2.1.1). Catalysed by acetyl-CoA synthetase: acs (MQE22_05230).

Name of this pathway: Carbon fixation pathways in prokaryotes - Acidithiobacillus sp. YTS05
KEGG pathway aciy00720
Class: Metabolism > Energy metabolism

Carbon fixation is an important pathway for autotrophs living in various environments. Plants and cyanobacteria fix CO2 as organic compounds using solar energy mainly by the reductive pentose phosphate cycle (also called Calvin cycle, Calvin-Benson cycle, or Calvin-Benson-Bassham cycle). There are, at least, five additional carbon fixation pathways known to exist in autotrophic bacteria and archaea, which differ in reducing compounds, energy source, and oxygen sensitivity of enzymes. (i) The reductive citric acid cycle (Arnon-Buchanan cycle) is found in microaerophiles and anaerobes, such as green sulfur bacteria. In one complete turn of this cycle, four molecules of CO2 are fixed by the enzymes that are sensitive to oxygen, resulting in the production of one molecule of oxaloacetate, which is itself an intermediate of the cycle. (ii) The reductive acetyl-CoA pathway (Wood-Ljungdahl pathway) is found in strictly anaerobic bacteria and archaea (Proteobacteria, Planctomycetes, Spirochaetes, and Euryarchaeota), some of which are methane-forming. A bifunctional enzyme, carbon monoxide dehydrogenase/acetyl-CoA synthase, catalyzes the reactions from CO2 to CO and from CO2 to a methyl group, and then to generate acetyl-CoA. (iii) The 3-hydroxypropionate bicycle is found in some green non-sulphur bacteria of the family Chloroflexaceae. In one complete turn of this bicycle, three molecules of bicarbonate are converted into one molecule of pyruvate. In addition, this bicycle provides the secondary benefit of useful intermediates for biosynthesis: acetyl-CoA, glyoxylate, and succinyl-CoA. (iv) The hydroxypropionate-hydroxybutyrate cycle is found in aerobic Crenarchaeota, Acidianus, Metallosphaera, and Sulfolobales. Some of the intermediates and the carboxylation reactions are the same as in the 3-hydroxypropionate bicycle. One complete turn of this cycle generates two molecules of acetyl-CoA, one of which is reutilized in the the cycle and the other is removed for cell material biosynthesis. (v) The dicarboxylate-hydroxybutyrate cycle was named after its intermediates: succinate (a kind of dicarboxylate) and hydroxybutyrate. This cycle has been found only in Ignicoccus hospitals, a strictly anaerobic hyperthermophilic archaea. Recent genome study suggests that this cycle may exist in Desulfurococcales (to which Ignicoccus belongs) and Thermoproteales (a taxon close to the origin of archaea). The first half of the cycle, from acetyl-CoA to succinate-CoA, corresponds to the reductive citric acid cycle and the latter half of the cycle, from succinate-CoA to two molecules of acetyl-CoA, corresponds to the hydroxypropionate-hydroxybutyrate cycle.
